Trehalose biosynthesis in Adhaeribacter soli

Class: Glycan biosynthesis. Proteins placed by automatic annotation (unreviewed entries).

Member: alpha,alpha-trehalose-phosphate synthase (UDP-forming) (EC 2.4.1.15). Genes: F0P94_03440 (A0A5N1J634)
  D-glucose 6-phosphate + UDP-alpha-D-glucose = alpha,alpha-trehalose 6-phosphate + UDP + H(+) [RHEA:18889]
Other members. Genes: treZ (F0P94_00120, A0A5N1J3Q3), treZ (F0P94_03420, A0A5N1J5G4)
